Protein biosynthesis > translation initiation > Pre-Initiation Complex (PIC) module > eIF2 Met-tRNA binding factor activity > eIF2-GTP hydrolysis activating factor (eIF5)
Magnolia biondii, MapMan bin assignment (PLAZA 5.0)

Identifier: 17.4.1.2.2
Parent bin: Protein biosynthesis > translation initiation > Pre-Initiation Complex (PIC) module > eIF2 Met-tRNA binding factor activity

Genes assigned to this bin (2):
- MBI05_g00409_MAGBIO
- MBI16_g21185_MAGBIO
